# fumaric aciduria pathway

Organism: Chinchilla lanigera
Source: Rat Genome Database Pathway Ontology annotations
Evidence codes: ISO sequence orthology

A severe autosomal recessive metabolic disorder resulting from defects in the fumarate hydratase enzyme and manifesting in early-onset hypotonia, psychomotor and brain abnormalities.

Genes annotated directly: ISO from SMPDB (21):
Suclg2, Sdha, Dlat, Mdh2, Dlst, Pdhb, Sdhd, Fh, Ogdh, Dld, Idh3b, Pdha1, Pc, Mpc1, Cs, Idh3g, Sdhc, Sdhb, Suclg1, Aco2, Idh3a

Identifier: PW:0002098
Synonyms: fumaric aciduria disease pathway
Parent terms: is a inborn error of metabolism pathway; is a muscle hypotonia disorder pathway
